RNA degradation - Acidilobus sp. 7A
KEGG pathway acia03018
Organism: Acidilobus sp. 7A (Prokaryotes > Archaea > Thermoproteota > Acidilobus)
Genes are placed on KEGG's reference pathway by orthology. The organism may not use every step.
Class: Genetic Information Processing > Folding, sorting and degradation

[Genes]
  SE86_07145: RNA-binding protein [K07573]
  SE86_06850: RNA-binding protein [K03679]
  SE86_06840: exonuclease [K12589]
  SE86_06845: exonuclease [K11600]
  eno (SE86_05635): enolase [K01689; EC 4.2.1.11]
  SE86_00800: hypothetical protein [K03654; EC 5.6.2.4]
